Thiamine diphosphate biosynthesis in Lautropia mirabilis ATCC 51599

Class: Cofactor biosynthesis. Proteins placed by automatic annotation (unreviewed entries).

Sub-pathway: thiamine phosphate from 4-amino-2-methyl-5-diphosphomethylpyrimidine and 4-methyl-5-(2-phosphoethyl)-thiazole
Step 1 of 1: thiamine phosphate synthase (EC 2.5.1.3). Genes: thiE (HMPREF0551_0038, E7RU72)
  4-methyl-5-(2-phosphooxyethyl)-thiazole + 4-amino-2-methyl-5-(diphosphooxymethyl)pyrimidine + H(+) = thiamine phosphate + diphosphate [RHEA:22328]
  2-(2-carboxy-4-methylthiazol-5-yl)ethyl phosphate + 4-amino-2-methyl-5-(diphosphooxymethyl)pyrimidine + 2 H(+) = thiamine phosphate + CO2 + diphosphate [RHEA:47848]
  2-[(2R,5Z)-2-carboxy-4-methylthiazol-5(2H)-ylidene]ethyl phosphate + 4-amino-2-methyl-5-(diphosphooxymethyl)pyrimidine + 2 H(+) = thiamine phosphate + CO2 + diphosphate [RHEA:47844]

Sub-pathway: thiamine diphosphate from thiamine phosphate
Step 1 of 1: thiamine-phosphate kinase (EC 2.7.4.16). Genes: thiL (HMPREF0551_0026, E7RU60)
  thiamine phosphate + ATP = thiamine diphosphate + ADP [RHEA:15913]

Not placed at a step:
Member: thiazole synthase (EC 2.8.1.10). Genes: thiG (HMPREF0551_0083, E7RUB7)
  [ThiS sulfur-carrier protein]-C-terminal-Gly-aminoethanethioate + 2-iminoacetate + 1-deoxy-D-xylulose 5-phosphate = [ThiS sulfur-carrier protein]-C-terminal Gly-Gly + 2-[(2R,5Z)-2-carboxy-4-methylthiazol-5(2H)-ylidene]ethyl phosphate + 2 H2O + H(+) [RHEA:26297]
Member: aminopyrimidine aminohydrolase (EC 3.5.99.2). Genes: HMPREF0551_0158 (E7RUJ2), HMPREF0551_1986 (E7RZ72)
  4-amino-5-aminomethyl-2-methylpyrimidine + H2O = 4-amino-5-hydroxymethyl-2-methylpyrimidine + NH4(+) [RHEA:31799]
  thiamine + H2O = 5-(2-hydroxyethyl)-4-methylthiazole + 4-amino-5-hydroxymethyl-2-methylpyrimidine + H(+) [RHEA:17509]
Other members. Genes: thiD (HMPREF0551_0072, E7RUA6), thiD (HMPREF0551_0073, E7RUA7)
